Organism: Mus musculus (translated from human by orthology)
Evidence: text mining, prediction, high-throughput screens or automatic expansion of pathway diagrams; not curated as such by hand

Text-mined or predicted regulation:
Thra (Thyroid hormone receptor alpha) induces transcription of [this gene product] [ExTRI, GEREDB; PMID 12089358, 1480171, 1822398, 9837866]
Ncor1 induces transcription of [this gene product] [ExTRI; PMID 10537125, 11713232, 9827656]
Ncor2 induces transcription of [this gene product] [ExTRI; PMID 11713232, 9827656]
Sp1 induces transcription of [this gene product] [ExTRI; PMID 20136691, 9421415]
Jun (Transcription factor Jun) induces transcription of [this gene product] [ExTRI; PMID 20136691]
Nr4a1 (Nuclear receptor subfamily 4 group A member 1) induces transcription of [this gene product] [ExTRI; PMID 22792320]
Pou1f1 (Pituitary-specific positive transcription factor 1) induces transcription of [this gene product] [ExTRI; PMID 8226861]
Preb (Guanine nucleotide-exchange factor SEC12) induces transcription of [this gene product] [ExTRI; PMID 20960102]
Rara (Retinoic acid receptor alpha) induces transcription of [this gene product] [ExTRI; PMID 10537125]
Transcription factors without a cited paper, each regulates transcription of [this gene product]: Cebpa, Ctcf, E2f1, Egr1, Fos, Foxa1, Mitf, Prdm14, Stat1, Tfap2c [PAZAR, DoRothEA confidence D]

Target: Trh
Identifier: Q62361
Protein name: Pro-thyrotropin-releasing hormone